Path2Models BMID000000142031: Fluorobenzoate degradation
Organism: Mycobacterium canettii (strain CIPT 140010059)
2 reactions and 2 genes.
The model assigns no subsystems; reactions are grouped by the KEGG pathway of their KEGG reaction, so a group may be only a fragment of its pathway. Arrows are two-way because the pipeline did not curate directions.

- H2O + 4-Fluoromuconolactone <=> 2 H(+) + maleylacetate + fluoride in the intracellular. 4-fluoromuconolactone lactonohydrolase (EC 3.1.1.45), encoded by MCAN_RS10850 or MCAN_RS14650.
- H2O + 5-Fluoromuconolactone <=> 2 H(+) + maleylacetate + fluoride in the intracellular. 5-fluoromuconolactone lactonohydrolase (EC 3.1.1.45), encoded by MCAN_RS10850 or MCAN_RS14650.

Genes: MCAN_RS10850, MCAN_RS14650